Fatty acid degradation - Candidatus Uabimicrobium helgolandensis
KEGG pathway uhl00071
Organism: Candidatus Uabimicrobium helgolandensis (Prokaryotes > Bacteria > Planctomycetota > Uabimicrobium)
Projected from a reference pathway through KEGG orthologs, so not all of it need apply to this organism.
Class: Metabolism > Lipid metabolism

## beta-Oxidation (module M00087, complete in this genome)
Step 1: Palmitoyl-CoA => trans-Hexadec-2-enoyl-CoA. Palmitoyl-CoA + FAD <=> trans-Hexadec-2-enoyl-CoA + FADH2 (R01279, EC 1.3.3.6). Catalysed by acyl-CoA oxidase: UABHE_001046.
Step 2: trans-Hexadec-2-enoyl-CoA <=> (S)-3-Hydroxyhexadecanoyl-CoA. (S)-3-Hydroxyhexadecanoyl-CoA <=> trans-Hexadec-2-enoyl-CoA + H2O (R04738, EC 4.2.1.17). Catalysed by 3-hydroxyacyl-CoA dehydrogenase / enoyl-CoA hydratase / 3-hydroxybutyryl-CoA epimerase: UABHE_002235.
Step 3: (S)-3-Hydroxyhexadecanoyl-CoA <=> 3-Oxopalmitoyl-CoA. (S)-3-Hydroxyhexadecanoyl-CoA + NAD+ <=> 3-Oxopalmitoyl-CoA + NADH + H+ (R04737, EC 1.1.1.35). Catalysed by 3-hydroxyacyl-CoA dehydrogenase / enoyl-CoA hydratase / 3-hydroxybutyryl-CoA epimerase: UABHE_002235; 3-hydroxyacyl-CoA dehydrogenase: UABHE_002078.
Step 4: 3-Oxopalmitoyl-CoA <=> Tetradecanoyl-CoA + Acetyl-CoA. Tetradecanoyl-CoA + Acetyl-CoA <=> CoA + 3-Oxopalmitoyl-CoA (R03991, EC 2.3.1.16). Catalysed by acetyl-CoA acyltransferase: UABHE_000550, UABHE_002077, UABHE_002236.
Step 5: Tetradecanoyl-CoA => trans-Tetradec-2-enoyl-CoA. Tetradecanoyl-CoA + FAD <=> trans-Tetradec-2-enoyl-CoA + FADH2 (R03990, EC 1.3.3.6). Catalysed by acyl-CoA oxidase: UABHE_001046.
Step 6: trans-Tetradec-2-enoyl-CoA <=> (S)-3-Hydroxytetradecanoyl-CoA. (S)-3-Hydroxytetradecanoyl-CoA <=> trans-Tetradec-2-enoyl-CoA + H2O (R04740, EC 4.2.1.17). Catalysed by 3-hydroxyacyl-CoA dehydrogenase / enoyl-CoA hydratase / 3-hydroxybutyryl-CoA epimerase: UABHE_002235.
Step 7: (S)-3-Hydroxytetradecanoyl-CoA <=> 3-Oxotetradecanoyl-CoA. (S)-3-Hydroxytetradecanoyl-CoA + NAD+ <=> 3-Oxotetradecanoyl-CoA + NADH (R04739, EC 1.1.1.35). Catalysed by 3-hydroxyacyl-CoA dehydrogenase / enoyl-CoA hydratase / 3-hydroxybutyryl-CoA epimerase: UABHE_002235; 3-hydroxyacyl-CoA dehydrogenase: UABHE_002078.
Step 8: 3-Oxotetradecanoyl-CoA <=> Lauroyl-CoA + Acetyl-CoA. Lauroyl-CoA + Acetyl-CoA <=> CoA + 3-Oxotetradecanoyl-CoA (R03858, EC 2.3.1.16). Catalysed by acetyl-CoA acyltransferase: UABHE_000550, UABHE_002077, UABHE_002236.
Step 9: Lauroyl-CoA => 2-trans-Dodecenoyl-CoA. Lauroyl-CoA + FAD <=> 2-trans-Dodecenoyl-CoA + FADH2 (R03857, EC 1.3.3.6). Catalysed by acyl-CoA oxidase: UABHE_001046.
Step 10: 2-trans-Dodecenoyl-CoA <=> (S)-3-Hydroxydodecanoyl-CoA. (S)-3-Hydroxydodecanoyl-CoA <=> 2-trans-Dodecenoyl-CoA + H2O (R04170, EC 4.2.1.17). Catalysed by 3-hydroxyacyl-CoA dehydrogenase / enoyl-CoA hydratase / 3-hydroxybutyryl-CoA epimerase: UABHE_002235.
Step 11: (S)-3-Hydroxydodecanoyl-CoA <=> 3-Oxododecanoyl-CoA. (S)-3-Hydroxydodecanoyl-CoA + NAD+ <=> 3-Oxododecanoyl-CoA + NADH + H+ (R04741, EC 1.1.1.35). Catalysed by 3-hydroxyacyl-CoA dehydrogenase / enoyl-CoA hydratase / 3-hydroxybutyryl-CoA epimerase: UABHE_002235; 3-hydroxyacyl-CoA dehydrogenase: UABHE_002078.
Step 12: 3-Oxododecanoyl-CoA <=> Decanoyl-CoA + Acetyl-CoA. Decanoyl-CoA + Acetyl-CoA <=> CoA + 3-Oxododecanoyl-CoA (R04742, EC 2.3.1.16). Catalysed by acetyl-CoA acyltransferase: UABHE_000550, UABHE_002077, UABHE_002236.
Step 13: Decanoyl-CoA => trans-Dec-2-enoyl-CoA. Decanoyl-CoA + FAD <=> trans-Dec-2-enoyl-CoA + FADH2 (R04754, EC 1.3.3.6). Catalysed by acyl-CoA oxidase: UABHE_001046.
Step 14: trans-Dec-2-enoyl-CoA <=> (S)-Hydroxydecanoyl-CoA. (S)-Hydroxydecanoyl-CoA <=> trans-Dec-2-enoyl-CoA + H2O (R04744, EC 4.2.1.17). Catalysed by 3-hydroxyacyl-CoA dehydrogenase / enoyl-CoA hydratase / 3-hydroxybutyryl-CoA epimerase: UABHE_002235.
Step 15: (S)-Hydroxydecanoyl-CoA <=> 3-Oxodecanoyl-CoA. (S)-Hydroxydecanoyl-CoA + NAD+ <=> 3-Oxodecanoyl-CoA + NADH + H+ (R04743, EC 1.1.1.35). Catalysed by 3-hydroxyacyl-CoA dehydrogenase: UABHE_002078.
Step 16: 3-Oxodecanoyl-CoA <=> Octanoyl-CoA + Acetyl-CoA. Octanoyl-CoA + Acetyl-CoA <=> CoA + 3-Oxodecanoyl-CoA (R03778, EC 2.3.1.16). Catalysed by acetyl-CoA acyltransferase: UABHE_000550, UABHE_002077, UABHE_002236.
Step 17: Octanoyl-CoA => trans-Oct-2-enoyl-CoA. Octanoyl-CoA + FAD <=> trans-Oct-2-enoyl-CoA + FADH2 (R03777, EC 1.3.3.6). Catalysed by acyl-CoA oxidase: UABHE_001046.
Step 18: trans-Oct-2-enoyl-CoA <=> (S)-3-Hydroxyoctanoyl-CoA. (S)-3-Hydroxyoctanoyl-CoA <=> trans-Oct-2-enoyl-CoA + H2O (R04746, EC 4.2.1.17). Catalysed by 3-hydroxyacyl-CoA dehydrogenase / enoyl-CoA hydratase / 3-hydroxybutyryl-CoA epimerase: UABHE_002235.
Step 19: (S)-3-Hydroxyoctanoyl-CoA <=> 3-Oxooctanoyl-CoA. (S)-3-Hydroxyoctanoyl-CoA + NAD+ <=> 3-Oxooctanoyl-CoA + NADH + H+ (R04745, EC 1.1.1.35). Catalysed by 3-hydroxyacyl-CoA dehydrogenase / enoyl-CoA hydratase / 3-hydroxybutyryl-CoA epimerase: UABHE_002235; 3-hydroxyacyl-CoA dehydrogenase: UABHE_002078.
Step 20: 3-Oxooctanoyl-CoA <=> Hexanoyl-CoA + Acetyl-CoA. Hexanoyl-CoA + Acetyl-CoA <=> CoA + 3-Oxooctanoyl-CoA (R04747, EC 2.3.1.16). Catalysed by acetyl-CoA acyltransferase: UABHE_000550, UABHE_002077, UABHE_002236.
Step 21: Hexanoyl-CoA => trans-Hex-2-enoyl-CoA. Hexanoyl-CoA + FAD <=> trans-Hex-2-enoyl-CoA + FADH2 (R04751, EC 1.3.3.6, 1.3.8.1). Catalysed by acyl-CoA oxidase: UABHE_001046; butyryl-CoA dehydrogenase: UABHE_002132, UABHE_002757.
Step 22: trans-Hex-2-enoyl-CoA <=> (S)-Hydroxyhexanoyl-CoA. (S)-Hydroxyhexanoyl-CoA <=> trans-Hex-2-enoyl-CoA + H2O (R04749, EC 4.2.1.17). Catalysed by 3-hydroxyacyl-CoA dehydrogenase / enoyl-CoA hydratase / 3-hydroxybutyryl-CoA epimerase: UABHE_002235.
Step 23: (S)-Hydroxyhexanoyl-CoA <=> 3-Oxohexanoyl-CoA. (S)-Hydroxyhexanoyl-CoA + NAD+ <=> 3-Oxohexanoyl-CoA + NADH + H+ (R04748, EC 1.1.1.35). Catalysed by 3-hydroxyacyl-CoA dehydrogenase / enoyl-CoA hydratase / 3-hydroxybutyryl-CoA epimerase: UABHE_002235; 3-hydroxyacyl-CoA dehydrogenase: UABHE_002078.
Step 24: 3-Oxohexanoyl-CoA <=> Butanoyl-CoA + Acetyl-CoA. Acetyl-CoA + Butanoyl-CoA <=> CoA + 3-Oxohexanoyl-CoA (R01177, EC 2.3.1.16, 2.3.1.9). Catalysed by acetyl-CoA C-acetyltransferase: UABHE_005574; acetyl-CoA acyltransferase: UABHE_000550, UABHE_002077, UABHE_002236.
Step 25: Butanoyl-CoA => Crotonoyl-CoA. Butanoyl-CoA + FAD <=> FADH2 + Crotonoyl-CoA (R01175, EC 1.3.3.6, 1.3.8.1). Catalysed by acyl-CoA oxidase: UABHE_001046; butyryl-CoA dehydrogenase: UABHE_002132, UABHE_002757.
Step 26: Crotonoyl-CoA <=> (S)-3-Hydroxybutanoyl-CoA. (S)-3-Hydroxybutanoyl-CoA <=> Crotonoyl-CoA + H2O (R03026, EC 4.2.1.17). Catalysed by 3-hydroxyacyl-CoA dehydrogenase / enoyl-CoA hydratase / 3-hydroxybutyryl-CoA epimerase: UABHE_002235.
Step 27: (S)-3-Hydroxybutanoyl-CoA <=> Acetoacetyl-CoA. (S)-3-Hydroxybutanoyl-CoA + NAD+ <=> Acetoacetyl-CoA + NADH + H+ (R01975, EC 1.1.1.35). Catalysed by 3-hydroxyacyl-CoA dehydrogenase / enoyl-CoA hydratase / 3-hydroxybutyryl-CoA epimerase: UABHE_002235; 3-hydroxyacyl-CoA dehydrogenase: UABHE_002078.
Step 28: Acetoacetyl-CoA <=> Acetyl-CoA. 2 Acetyl-CoA <=> CoA + Acetoacetyl-CoA (R00238, EC 2.3.1.16, 2.3.1.9). Catalysed by acetyl-CoA C-acetyltransferase: UABHE_005574; acetyl-CoA acyltransferase: UABHE_000550, UABHE_002077, UABHE_002236.

## Further reactions
- Hexadecanoic acid <=> Palmitoyl-CoA. ATP + Hexadecanoic acid + CoA <=> AMP + Palmitoyl-CoA + Diphosphate (R01280, EC 6.2.1.3). Catalysed by long-chain-fatty-acid---CoA ligase: UABHE_002024, UABHE_002330, UABHE_002996, UABHE_005521.
- (S)-3-Hydroxybutanoyl-CoA <=> (R)-3-Hydroxybutanoyl-CoA (R03276, EC 5.1.2.3). Catalysed by 3-hydroxyacyl-CoA dehydrogenase / enoyl-CoA hydratase / 3-hydroxybutyryl-CoA epimerase: UABHE_002235.
- Glutaryl-CoA => Crotonoyl-CoA. Glutaryl-CoA + FAD <=> FADH2 + Crotonoyl-CoA + CO2 (R02487, EC 1.3.8.6). Catalysed by glutaryl-CoA dehydrogenase: UABHE_004607.
- Primary alcohol <=> Aldehyde. Primary alcohol + NAD+ <=> Aldehyde + NADH + H+ (R00623, EC 1.1.1.1). Catalysed by S-(hydroxymethyl)glutathione dehydrogenase / alcohol dehydrogenase: UABHE_005080.
- Aldehyde <=> Fatty acid. Aldehyde + NAD+ + H2O <=> Fatty acid + NADH + H+ (R00631, EC 1.2.1.3). Catalysed by aldehyde dehydrogenase (NAD+): UABHE_000256, UABHE_004382.

## Modules complete in this genome
- beta-Oxidation, acyl-CoA synthesis (M00086)
- beta-Oxidation (M00087)
